Polypeptide chain elongation in Mycobacterium stomatepiae

Class: Protein biosynthesis. Proteins placed by automatic annotation (unreviewed entries).

Other members. Genes: efp (MSTO_13760, A0A7I7Q4T6)
